One subsystem of Gut microbiome atlas model msp_1784, a genome-scale metabolic model of Prevotella jejuni (metagenomic species pangenome msp_1784): 19 reactions.
The model file names no subsystems; reactions are grouped by the subsystem or pathway that their identifiers have in BiGG, VMH, KEGG or MetaCyc, so a group may be only a fragment of its pathway.

1. 5-Aminolevulinate hydro-lyase(adding 5-aminolevulinate and, EC 4.2.1.24
   2 5-Aminolevulinate => 2 H2O + H+ + Porphobilinogen  (cytosol)

2. Porphobilinogen ammonia-lyase (polymerizing), EC 2.5.1.61, 4.3.1.8
   H2O + 4 Porphobilinogen => 4 NH3 + Hydroxymethylbilane  (cytosol)

3. Hydroxymethylbilane hydro-lyase(cyclizing), EC 4.2.1.75
   Hydroxymethylbilane <=> H2O + UroporphyrinogenIII  (cytosol)

4. Protoporphyrin ferro-lyase, EC 4.99.1.1
   Protoporphyrin + Fe2+ => Heme + 2 H+  (cytosol)

5. (S)-4-Amino-5-oxopentanoate 4,5-aminomutase, EC 5.4.3.8
   5-Aminolevulinate <=> L-Glutamate1-semialdehyde  (cytosol)

6. L-glutamate-semialdehyde: NADP+, EC 1.2.1.70
   NADPH + H+ + L-Glutamyl-tRNA-Glu <=> NADP + L-Glutamate1-semialdehyde + tRNA-Glu  (cytosol)

7. L-Glutamate:tRNA(Glu) ligase (AMP-forming), EC 6.1.1.17, 6.1.1.24
   ATP + L-Glutamate + H+ + tRNA-Glu => PPi + AMP + L-Glutamyl-tRNA-Glu  (cytosol)

8. alpha-ribazole 5-phosphate phosphatase, EC 3.1.3.73
   H2O + alpha-Ribazole 5'-phosphate => Phosphate + H+ + alpha-Ribazole  (cytosol)

9. Adenosyl cobinamide kinase, EC 2.7.1.156
   ADP + H+ + Adenosyl cobinamide phosphate => ATP + Adenosyl cobinamide  (cytosol)

10. ATP:cobinamide Cobeta-adenosyltransferase, EC 2.5.1.17
   Triphosphate + Adenosyl cobinamide => ATP + Cobinamide  (cytosol)

11. Adenosyl cobinamide phosphate guanyltransferase, EC 2.7.7.62
   GTP + H+ + Adenosyl cobinamide phosphate <=> PPi + Adenosylcobinamide-GDP  (cytosol)

12. sirohydrochlorin cobalt-lyase, EC 4.99.1.3
   Cobalt-precorrin 2 => 2 H+ + Co2+ + Sirohydrochlorin  (cytosol)

13. L-threonine-O-3-phosphate carboxy-lyase, EC 4.1.1.81
   H+ + L-Threonine phosphate => CO2 + (R)-1-Aminopropan-2-yl phosphate  (cytosol)

14. rxn04413, EC 2.7.1.156
   GDP + H+ + Adenosyl cobinamide phosphate => GTP + Adenosyl cobinamide  (cytosol)

15. coproporphyrinogen-III:S-adenosyl-L-methionine, EC 1.3.99.22
   2 S-Adenosyl-L-methionine + CoproporphyrinogenIII <=> 2 CO2 + 2 L-Methionine + ProtoporphyrinogenIX + 2 5'-Deoxyadenosine  (cytosol)

16. rxn06887, EC 6.3.5.9
   2 H2O + 2 ATP + 2 L-Glutamine + Hydrogenobyrinate <=> 2 ADP + 2 Phosphate + 2 L-Glutamate + 2 H+ + Hydrogenobyrinate diamide  (cytosol)

17. rxn06979, EC 6.3.1.-
   2 H2O + 2 ATP + 2 L-Glutamine + Cobyrinate <=> 2 ADP + 2 Phosphate + 2 L-Glutamate + 2 H+ + Cob(II)yrinate diamide  (cytosol)

18. cob(I)alamin adenosyltransferase, EC 2.5.1.17
   ATP + Cbl <=> Calomide + Triphosphate  (cytosol)

19. ATP:cob(I)yrinic acid-a,c-diamide Cobeta-adenosyltransferase, EC 2.5.1.17
   Triphosphate + Adenosyl cobyrinate diamide => ATP + Cob(I)yrinate diamide  (cytosol)

Subsystem: Porphyrin and chlorophyll metabolism